Organism: Actinidia chinensis
Source: MapMan bin assignment (PLAZA 5.0)

Genes assigned to this bin (2):
- Actinidia25093
- Actinidia35930

MapMan bin: External stimuli response > temperature > heat response > monogalactosyldiacylglycerol lipase (HIL1)
Identifier: 26.4.2.2
Parent bin: External stimuli response > temperature > heat response
